# Peptidoglycan biosynthesis - 'Nostoc azollae' 0708
KEGG pathway naz00550
Organism: 'Nostoc azollae' 0708 (Prokaryotes > Bacteria > Cyanobacteriota > Trichormus)
The steps and any description are KEGG's general ones. This genome's genes are matched to them by orthology.
Only part of this genome's gene assignments is listed here.
Class: Metabolism > Glycan biosynthesis and metabolism

Peptidoglycan is a macromolecule made of long aminosugar strands cross-linked by short peptides. It forms the cell wall in bacteria surrounding the cytoplasmic membrane. The glycan strands are typically comprised of repeating N-acetylglucosamine (GlcNAc) and N-acetylmuramic acid (MurNAc) disaccharides. Each MurNAc is linked to a peptide of three to five amino acid residues. Disaccharide subunits are first assembled on the cytoplasmic side of the bacterial membrane on a polyisoprenoid anchor (lipid I and II). Polymerization of disaccharide subunits by transglycosylases and cross-linking of glycan strands by transpeptidases occur on the other side of the membrane. Bacterial cell wall biosynthesis inhibitors form a major class of antibiotics.

Reactions:
- UDP-N-acetyl-alpha-D-glucosamine => UDP-N-acetyl-3-(1-carboxyvinyl)-D-glucosamine. Phosphoenolpyruvate + UDP-N-acetyl-alpha-D-glucosamine <=> UDP-N-acetyl-3-(1-carboxyvinyl)-D-glucosamine + Orthophosphate (R00660, EC 2.5.1.7). Catalysed by UDP-N-acetylglucosamine 1-carboxyvinyltransferase: Aazo_4500.
- UDP-N-acetyl-3-(1-carboxyvinyl)-D-glucosamine => UDP-N-acetylmuramate. UDP-N-acetylmuramate + NAD+ <=> UDP-N-acetyl-3-(1-carboxyvinyl)-D-glucosamine + NADH + H+ (R03191, EC 1.3.1.98). Catalysed by UDP-N-acetylmuramate dehydrogenase: Aazo_0816.
- UDP-N-acetylmuramate => UDP-N-acetylmuramoyl-L-alanine. ATP + UDP-N-acetylmuramate + L-Alanine <=> ADP + Orthophosphate + UDP-N-acetylmuramoyl-L-alanine (R03193, EC 6.3.2.8). Catalysed by UDP-N-acetylmuramate--alanine ligase: Aazo_0815.
- UDP-N-acetylmuramoyl-L-alanine => UDP-N-acetylmuramoyl-L-alanyl-D-glutamate. ATP + UDP-N-acetylmuramoyl-L-alanine + D-Glutamate <=> ADP + Orthophosphate + UDP-N-acetylmuramoyl-L-alanyl-D-glutamate (R02783, EC 6.3.2.9). Catalysed by UDP-N-acetylmuramoylalanine--D-glutamate ligase: Aazo_2985.
- UDP-N-acetylmuramoyl-L-alanyl-gamma-D-glutamyl-L-lysine + D-Alanyl-D-alanine => UDPMurNAc(oyl-L-Ala-D-gamma-Glu-L-Lys-D-Ala-D-Ala). ATP + UDP-N-acetylmuramoyl-L-alanyl-gamma-D-glutamyl-L-lysine + D-Alanyl-D-alanine <=> ADP + Orthophosphate + UDPMurNAc(oyl-L-Ala-D-gamma-Glu-L-Lys-D-Ala-D-Ala) (R04573, EC 6.3.2.10). Catalysed by UDP-N-acetylmuramoyl-tripeptide--D-alanyl-D-alanine ligase: Aazo_0537.
- UDPMurNAc(oyl-L-Ala-D-gamma-Glu-L-Lys-D-Ala-D-Ala) + di-trans,poly-cis-Undecaprenyl phosphate => MurAc(oyl-L-Ala-D-gamma-Glu-L-Lys-D-Ala-D-Ala)-diphospho-undecaprenol. UDPMurNAc(oyl-L-Ala-D-gamma-Glu-L-Lys-D-Ala-D-Ala) + di-trans,poly-cis-Undecaprenyl phosphate <=> UMP + MurAc(oyl-L-Ala-D-gamma-Glu-L-Lys-D-Ala-D-Ala)-diphospho-undecaprenol (R05629, EC 2.7.8.13). Catalysed by phospho-N-acetylmuramoyl-pentapeptide-transferase: Aazo_0702.
- MurAc(oyl-L-Ala-D-gamma-Glu-L-Lys-D-Ala-D-Ala)-diphospho-undecaprenol => Undecaprenyl-diphospho-N-acetylmuramoyl-(N-acetylglucosamine)-L-alanyl-gamma-D-glutamyl-L-lysyl-D-alanyl-D-alanine. MurAc(oyl-L-Ala-D-gamma-Glu-L-Lys-D-Ala-D-Ala)-diphospho-undecaprenol + UDP-N-acetyl-alpha-D-glucosamine <=> Undecaprenyl-diphospho-N-acetylmuramoyl-(N-acetylglucosamine)-L-alanyl-gamma-D-glutamyl-L-lysyl-D-alanyl-D-alanine + UDP (R05662, EC 2.4.1.227). Catalysed by UDP-N-acetylglucosamine--N-acetylmuramyl-(pentapeptide) pyrophosphoryl-undecaprenol N-acetylglucosamine transferase: Aazo_3601.
- Undecaprenyl-diphospho-N-acetylmuramoyl-(N-acetylglucosamine)-L-alanyl-gamma-D-glutamyl-L-lysyl-D-alanyl-D-alanine => Undecaprenyl-diphospho-N-acetylmuramoyl-(N-acetylglucosamine)-L-alanyl-D-isoglutaminyl-L-lysyl-D-alanyl-D-alanine. ATP + Undecaprenyl-diphospho-N-acetylmuramoyl-(N-acetylglucosamine)-L-alanyl-gamma-D-glutamyl-L-lysyl-D-alanyl-D-alanine + Ammonia <=> ADP + Orthophosphate + Undecaprenyl-diphospho-N-acetylmuramoyl-(N-acetylglucosamine)-L-alanyl-D-isoglutaminyl-L-lysyl-D-alanyl-D-alanine (R05030, EC 6.3.5.13). Catalysed by lipid II isoglutaminyl synthase (glutamine-hydrolysing): Aazo_4133; lipid II isoglutaminyl synthase (glutamine-hydrolysing): Aazo_0514.
- UDP-N-acetylmuramoyl-L-alanyl-D-glutamate => UDP-N-acetylmuramoyl-L-alanyl-gamma-D-glutamyl-meso-2,6-diaminopimelate. ATP + UDP-N-acetylmuramoyl-L-alanyl-D-glutamate + meso-2,6-Diaminoheptanedioate <=> ADP + Orthophosphate + UDP-N-acetylmuramoyl-L-alanyl-gamma-D-glutamyl-meso-2,6-diaminopimelate (R02788, EC 6.3.2.13). Catalysed by UDP-N-acetylmuramoyl-L-alanyl-D-glutamate--2,6-diaminopimelate ligase: Aazo_4205.
- UDP-N-acetylmuramoyl-L-alanyl-gamma-D-glutamyl-meso-2,6-diaminopimelate + D-Alanyl-D-alanine => UDP-N-acetylmuramoyl-L-alanyl-D-glutamyl-6-carboxy-L-lysyl-D-alanyl-D-alanine. ATP + UDP-N-acetylmuramoyl-L-alanyl-gamma-D-glutamyl-meso-2,6-diaminopimelate + D-Alanyl-D-alanine <=> ADP + Orthophosphate + UDP-N-acetylmuramoyl-L-alanyl-D-glutamyl-6-carboxy-L-lysyl-D-alanyl-D-alanine (R04617, EC 6.3.2.10). Catalysed by UDP-N-acetylmuramoyl-tripeptide--D-alanyl-D-alanine ligase: Aazo_0537.
- UDP-N-acetylmuramoyl-L-alanyl-D-glutamyl-6-carboxy-L-lysyl-D-alanyl-D-alanine + di-trans,poly-cis-Undecaprenyl phosphate => Undecaprenyl-diphospho-N-acetylmuramoyl-L-alanyl-D-glutamyl-meso-2,6-diaminopimeloyl-D-alanyl-D-alanine. UDP-N-acetylmuramoyl-L-alanyl-D-glutamyl-6-carboxy-L-lysyl-D-alanyl-D-alanine + di-trans,poly-cis-Undecaprenyl phosphate <=> UMP + Undecaprenyl-diphospho-N-acetylmuramoyl-L-alanyl-D-glutamyl-meso-2,6-diaminopimeloyl-D-alanyl-D-alanine (R05630, EC 2.7.8.13). Catalysed by phospho-N-acetylmuramoyl-pentapeptide-transferase: Aazo_0702.
- Undecaprenyl-diphospho-N-acetylmuramoyl-L-alanyl-D-glutamyl-meso-2,6-diaminopimeloyl-D-alanyl-D-alanine => Undecaprenyl-diphospho-N-acetylmuramoyl-(N-acetylglucosamine)-L-alanyl-D-glutamyl-meso-2,6-diaminopimeloyl-D-alanyl-D-alanine. Undecaprenyl-diphospho-N-acetylmuramoyl-L-alanyl-D-glutamyl-meso-2,6-diaminopimeloyl-D-alanyl-D-alanine + UDP-N-acetyl-alpha-D-glucosamine <=> Undecaprenyl-diphospho-N-acetylmuramoyl-(N-acetylglucosamine)-L-alanyl-D-glutamyl-meso-2,6-diaminopimeloyl-D-alanyl-D-alanine + UDP (R05032, EC 2.4.1.227). Catalysed by UDP-N-acetylglucosamine--N-acetylmuramyl-(pentapeptide) pyrophosphoryl-undecaprenol N-acetylglucosamine transferase: Aazo_3601.
- UDP-N-acetyl-3-(1-carboxyvinyl)-D-glucosamine => UDP-N-acetylmuramate. UDP-N-acetylmuramate + NADP+ <=> UDP-N-acetyl-3-(1-carboxyvinyl)-D-glucosamine + NADPH + H+ (R03192, EC 1.3.1.98). Catalysed by UDP-N-acetylmuramate dehydrogenase: Aazo_0816.
- D-Alanine <=> D-Alanyl-D-alanine. ATP + 2 D-Alanine <=> ADP + Orthophosphate + D-Alanyl-D-alanine (R01150, EC 6.3.2.4). Catalysed by D-alanine-D-alanine ligase: Aazo_0272.
- trans,trans-Farnesyl diphosphate => di-trans,poly-cis-Undecaprenyl diphosphate. trans,trans-Farnesyl diphosphate + 8 Isopentenyl diphosphate <=> di-trans,poly-cis-Undecaprenyl diphosphate + 8 Diphosphate (R06447, EC 2.5.1.31). Catalysed by undecaprenyl diphosphate synthase: Aazo_4734.
- di-trans,poly-cis-Undecaprenyl diphosphate => di-trans,poly-cis-Undecaprenyl phosphate. di-trans,poly-cis-Undecaprenyl diphosphate + H2O <=> di-trans,poly-cis-Undecaprenyl phosphate + Orthophosphate (R05627, EC 3.6.1.27). Catalysed by undecaprenyl-diphosphatase: Aazo_0458.

Other genes on the map:
- Aazo_3955: cell division protein FtsI (penicillin-binding protein 3) [K03587; EC 3.4.16.4]
- Aazo_3408: peptidoglycan glycosyltransferase [K03588; EC 2.4.99.28]
- Aazo_4703: penicillin-binding protein, 1A family [K05366; EC 2.4.99.28, 3.4.16.4]
- Aazo_3931: penicillin-binding protein 2 [K05515; EC 3.4.16.4]
- Aazo_2623: peptidoglycan glycosyltransferase [K05837; EC 2.4.99.28]
- Aazo_4861: serine-type D-Ala-D-Ala carboxypeptidase/endopeptidase (penicillin-binding protein 4) [K07259; EC 3.4.16.4, 3.4.21.-]
- Aazo_3932: zinc D-Ala-D-Ala carboxypeptidase [K07260; EC 3.4.17.14]
